EMBL GEMs Malonomonas rubra DSM 5091: Pyrimidine metabolism
Organism: Malonomonas rubra DSM 5091
4 reactions and 3 genes.
The model file names no subsystems; reactions are grouped by the subsystem or pathway that their identifiers have in BiGG, VMH, KEGG or MetaCyc, so a group may be only a fragment of its pathway.

1. DCMP deaminase (DCMPDA), EC 3.5.4.12
   DCMP + H+ + H2O <-> DUMP + Ammonium  (cytosol)
   Genes: WP_072905507.1

2. Thymidylate synthase (FAD dependent) (TMDS3), EC 2.1.1.148
   DUMP + H+ + 5,10-Methylenetetrahydrofolate + NADPH -> DTMP + NADP+ + 5,6,7,8-Tetrahydrofolate  (cytosol)
   Genes: WP_072908819.1

3. DCTP deaminase (DCTPD2), EC 3.5.4.13
   CTP + H+ + H2O -> Ammonium + UTP  (cytosol)

4. Nucleoside-triphosphatase (UTP) (NTP7), EC 3.6.1.5
   H2O + UTP -> H+ + Phosphate + UDP  (cytosol)
   Genes: WP_072909471.1

Genes: WP_072905507.1, WP_072909471.1, WP_072908819.1